MapMan bin: Cytoskeleton organisation > microtubular network > microtubule Tubulin heterodimer formation > gamma-Tubulin Ring Complex (gamma-TuRC) > regulatory component GCP-WD/NEDD1
Species: Brassica rapa
Database: MapMan bin assignment (PLAZA 5.0)
Identifier: 20.1.2.1.7
Parent bin: Cytoskeleton organisation > microtubular network > microtubule Tubulin heterodimer formation > gamma-Tubulin Ring Complex (gamma-TuRC)

Genes assigned to this bin (2):
- BraA05t22592Z
- BraA10t45077Z
